MapMan bin: Solute transport > carrier-mediated transport > CDF superfamily > CDF family > zinc cation transporter (Zn-CDF)
Species: Schrenkiella parvula
Database: MapMan bin assignment (PLAZA 5.0)
Identifier: 24.2.9.2.3
Parent bin: Solute transport > carrier-mediated transport > CDF superfamily > CDF family

Genes assigned to this bin (5):
Sp3g10330, Sp4g28830, Sp4g12170, Sp5g01410, Sp7g02000
